Folate biosynthesis in Arcanobacterium haemolyticum DSM 20595

Genome GCF_000092365.1 (Actinomycetota); 7 of 9 orthologous groups present.

- FolE, GTP cyclohydrolase I (COG0302; EC 3.5.4.16): ARCH_RS01295 (WP_013169508.1, 197 aa)
- NIF3, GTP cyclohydrolase II (COG0327; EC 3.5.4.16): ARCH_RS03675 (WP_013169953.1, 265 aa)
- FolB, Dihydroneopterin aldolase (COG1539; EC 4.1.2.25): ARCH_RS01305 (WP_013169510.1, 291 aa)
- FolK, 7,8-dihydro-6-hydroxymethylpterin-pyrophosphokinase (COG0801; EC 2.7.6.3): ARCH_RS01305 (WP_013169510.1, 291 aa)
- FolP, Dihydropteroate synthase (COG0294; EC 2.5.1.15): ARCH_RS01300 (WP_013169509.1, 270 aa)
- FolC, Folylpolyglutamate synthase/Dihydrofolate synthase (COG0285; EC 6.3.2.12;EC 6.3.2.17): ARCH_RS02830 (WP_013169793.1, 505 aa)
- FolA, Dihydrofolate reductase (COG0262; EC 1.5.1.3): ARCH_RS02075 (WP_013169660.1, 179 aa)
Not found in this genome: FolE2 (COG1469), PhoA (COG1785)
